MapMan bin: Cell cycle organisation > mitosis and meiosis > meiotic recombination > meiotic crossover > class I interference-sensitive crossover pathway > accessory protein (SPO22/ZIP4)
Species: Aquilegia oxysepala
Database: MapMan bin assignment (PLAZA 5.0)
Identifier: 13.3.5.5.1.5
Parent bin: Cell cycle organisation > mitosis and meiosis > meiotic recombination > meiotic crossover > class I interference-sensitive crossover pathway

Genes assigned to this bin (1):
- Aqoxy2G04177
